GMP biosynthesis in Streptomyces spectabilis

Class: Purine metabolism. Proteins placed by automatic annotation (unreviewed entries).

Sub-pathway: GMP from XMP (L-Gln route)
Step 1 of 1: GMP synthase (glutamine-hydrolyzing) (EC 6.3.5.2). Genes: guaA (FHS40_007906, A0A5P2XED5)
  XMP + L-glutamine + ATP + H2O = GMP + L-glutamate + AMP + diphosphate + 2 H(+) [RHEA:11680]
